Lanosterol biosynthesis in Blastomyces percursus

Class: Terpene metabolism. Proteins placed by automatic annotation (unreviewed entries).

Sub-pathway: lanosterol from farnesyl diphosphate
Step 1 of 3: squalene synthase (EC 2.5.1.21). Genes: ACJ73_08390 (A0A1J9PVF1)
  2 (2E,6E)-farnesyl diphosphate + NADH + H(+) = squalene + 2 diphosphate + NAD(+) [RHEA:32299]
  2 (2E,6E)-farnesyl diphosphate + NADPH + H(+) = squalene + 2 diphosphate + NADP(+) [RHEA:32295]
Step 2 of 3: squalene monooxygenase (EC 1.14.14.17). Genes: ACJ73_07371 (A0A1J9PY96)
  squalene + reduced [NADPH--hemoprotein reductase] + O2 = (S)-2,3-epoxysqualene + oxidized [NADPH--hemoprotein reductase] + H2O + H(+) [RHEA:25282]
